One subsystem of EMBL GEMs Cellvibrio mixtus subsp mixtus J3 8, a genome-scale metabolic model of Cellvibrio mixtus subsp mixtus J3 8: 83 reactions and 6 genes.
The model file names no subsystems; reactions are grouped by the subsystem or pathway that their identifiers have in BiGG, VMH, KEGG or MetaCyc, so a group may be only a fragment of its pathway.

- D-Glycerate 2-phosphate [extracellular space] ⇌ D-Glycerate 2-phosphate [periplasm]. D Glycerate 2 phosphate transport via diffusion extracellular to periplasm, encoded by WP_039916704.1.
- 3 Hydroxyphenylacetic acid [extracellular space] ⇌ 3 Hydroxyphenylacetic acid [periplasm]. 3 hydroxyphenylacetic acid transport via diffusion extracellular to periplasm, encoded by WP_039916556.1 or WP_039916704.1.
- 3-Phospho-D-glycerate [extracellular space] ⇌ 3-Phospho-D-glycerate [periplasm]. 3 Phospho D glycerate transport via diffusion extracellular to periplasm, encoded by WP_039916704.1.
- 5-Dehydro-D-gluconate [extracellular space] ⇌ 5-Dehydro-D-gluconate [periplasm]. 5-Dehydro-D-gluconate transport via diffusion (extracellular to periplasm), no gene assigned.
- Cis-Aconitate [extracellular space] ⇌ Cis-Aconitate [periplasm]. Cisaconitat transport via diffusion extracellular to periplasm, encoded by WP_039916704.1.
- Acetate [extracellular space] ⇌ Acetate [periplasm]. Acetate transport via diffusion (extracellular to periplasm), encoded by WP_039913424.1 or WP_039916439.1.
- AMP [extracellular space] ⇌ AMP [periplasm]. AMP transport via diffusion (extracellular to periplasm), no gene assigned.
- L-Aspartate [extracellular space] ⇌ L-Aspartate [periplasm]. L-aspartate transport via diffusion (extracellular to periplasm), no gene assigned.
- Butyrate (n-C4:0) [extracellular space] ⇌ Butyrate (n-C4:0) [periplasm]. Butyrate transport via diffusion (extracellular to periplasm), encoded by WP_039913424.1 or WP_039916439.1.
- Calcium [extracellular space] ⇌ Calcium [periplasm]. Calcium (Ca+2) transport via diffusion (extracellular to periplasm) (EC 3.6.3.8), encoded by WP_039913424.1 or WP_039916439.1.
- Cellobiose [extracellular space] ⇌ Cellobiose [periplasm]. Cellobiose transport transport via diffusion extracellular to periplasm, encoded by WP_039916556.1 or WP_039916704.1.
- Cellobiose [periplasm] → Cellobiose [cytosol]. Cellobiose transport via permease, no gene assigned.
- Chloride [extracellular space] ⇌ Chloride [periplasm]. Chloride (Cl-1) transport via diffusion (extracellular to periplasm), encoded by WP_039913424.1 or WP_039916439.1.
- CMP [extracellular space] ⇌ CMP [periplasm]. CMP transport via diffusion (extracellular to periplasm), no gene assigned.
- CO2 [extracellular space] ⇌ CO2 [periplasm]. CO2 transport via diffusion (extracellular to periplasm), encoded by WP_039913424.1 or WP_039916439.1.
- Co2+ [extracellular space] ⇌ Co2+ [periplasm]. Cobalt (Co+2) transport via diffusion (extracellular to periplasm), encoded by WP_039913424.1 or WP_039916439.1.
- Cu2+ [extracellular space] ⇌ Cu2+ [periplasm]. Copper (Cu+2) transport via diffusion (extracellular to periplasm), encoded by WP_039913424.1 or WP_039916439.1.
- Cu+ [extracellular space] ⇌ Cu+ [periplasm]. Copper (Cu+1) transport via diffusion (extracellular to periplasm), encoded by WP_039913424.1 or WP_039916439.1.
- D-Alanine [extracellular space] ⇌ D-Alanine [periplasm]. D-Alanine transport via diffusion (extracellular to periplasm), no gene assigned.
- DAMP [extracellular space] ⇌ DAMP [periplasm]. DAMP transport via diffusion (extracellular to periplasm), no gene assigned.
- D Arabinose [extracellular space] ⇌ D Arabinose [periplasm]. D-arabinose transport via diffusion (extracellular to periplasm), encoded by WP_039916556.1 or WP_039916704.1.
- Decanoate (n-C10:0) [extracellular space] ⇌ Decanoate (n-C10:0) [periplasm]. Decanoate transport via diffusion (extracellular to periplasm), no gene assigned.
- DCMP [extracellular space] ⇌ DCMP [periplasm]. DCMP transport via diffusion (extracellular to periplasm), no gene assigned.
- DGMP [extracellular space] ⇌ DGMP [periplasm]. DGMP transport via diffusion (extracellular to periplasm), no gene assigned.
- Deoxyribose [extracellular space] ⇌ Deoxyribose [periplasm]. Deoxyribose transport via diffusion extracellular to periplasm, encoded by WP_039916704.1.
- DTMP [extracellular space] ⇌ DTMP [periplasm]. DTMP transport via diffusion (extracellular to periplasm), no gene assigned.
- Ethanol [extracellular space] ⇌ Ethanol [periplasm]. Ethanol transport via diffusion (extracellular to periplasm), encoded by WP_039913424.1 or WP_039916439.1.
- Fe2+ [extracellular space] ⇌ Fe2+ [periplasm]. Iron (II) transport via diffusion (extracellular to periplasm), encoded by WP_039913424.1 or WP_039916439.1.
- Fe3+ [extracellular space] ⇌ Fe3+ [periplasm]. Iron (III) transport via diffusion (extracellular to periplasm), encoded by WP_039913424.1 or WP_039916439.1.
- Formamide [extracellular space] ⇌ Formamide [periplasm]. Formamide transport via diffusion extracellular to periplasm, encoded by WP_039916704.1.
- Formate [extracellular space] ⇌ Formate [periplasm]. Formate transport via diffusion (extracellular to periplasm), encoded by WP_039913424.1 or WP_039916439.1.
- L-Fucose [extracellular space] ⇌ L-Fucose [periplasm]. L-fucose transport via diffusion (extracellular to periplasm), no gene assigned.
- Sn-Glycero-3-phosphoethanolamine [extracellular space] ⇌ Sn-Glycero-3-phosphoethanolamine [periplasm]. Glycero-3-phosphoethanolamine transport via diffusion (extracellular to periplasm), no gene assigned.
- D-Galacturonate [extracellular space] ⇌ D-Galacturonate [periplasm]. D-galacturonate transport via diffusion (extracellular to periplasm), encoded by WP_039913424.1 or WP_039916439.1.
- D-Glucuronate [extracellular space] ⇌ D-Glucuronate [periplasm]. D-glucuronat transport via diffusion (extracellular to periplasm), encoded by WP_039913424.1 or WP_039916439.1.
- Glycerol [extracellular space] ⇌ Glycerol [periplasm]. Glycerol transport via diffusion (extracellular to periplasm), encoded by WP_039913424.1 or WP_039916439.1.
- GMP [extracellular space] ⇌ GMP [periplasm]. GMP transport via diffusion (extracellular to periplasm), no gene assigned.
- Guanosine [extracellular space] ⇌ Guanosine [periplasm]. Guanosine transport via diffusion (extracellular to periplasm), no gene assigned.
- H2O [extracellular space] ⇌ H2O [periplasm]. H2O transport via diffusion (extracellular to periplasm), encoded by WP_039913424.1 or WP_039914996.1 or WP_039916439.1 or WP_084128039.1 (can also be spontaneous).
- H2 [extracellular space] ⇌ H2 [periplasm]. Hydrogen transport via diffusion (extracellular to periplasm), encoded by WP_039913424.1 or WP_039916439.1.
- H+ [extracellular space] ⇌ H+ [periplasm]. Proton transport via diffusion (extracellular to periplasm), encoded by WP_039913424.1 or WP_039916439.1.
- Hexanoate (n-C6:0) [extracellular space] ⇌ Hexanoate (n-C6:0) [periplasm]. Hexanoate transport via diffusion (extracellular to periplasm), no gene assigned.
- Hypoxanthine [extracellular space] ⇌ Hypoxanthine [periplasm]. Hypoxanthine transport via diffusion (extracellular to periplasm), encoded by WP_039913424.1 or WP_039916439.1.
- Isocitrate [extracellular space] ⇌ Isocitrate [periplasm]. Citrate transport via diffusion extracellular to periplasm, encoded by WP_039916704.1.
- L-Idonate [extracellular space] ⇌ L-Idonate [periplasm]. L-idonate transport via diffusion (extracellular to periplasm), no gene assigned.
- L-Isoleucine [extracellular space] ⇌ L-Isoleucine [periplasm]. L-isoleucine transport via diffusion (extracellular to periplasm), encoded by WP_039913424.1 or WP_039916439.1.
- IMP [extracellular space] ⇌ IMP [periplasm]. IMP transport via diffusion (extracellular to periplasm), no gene assigned.
- Myo-Inositol [extracellular space] ⇌ Myo-Inositol [periplasm]. Inositol transport via diffusion (extracellular to periplasm), no gene assigned.
- Potassium [extracellular space] ⇌ Potassium [periplasm]. Potassium transport via diffusion (extracellular to periplasm), encoded by WP_039913424.1 or WP_039916439.1.
- L-Leucine [extracellular space] ⇌ L-Leucine [periplasm]. L-leucine transport via diffusion (extracellular to periplasm), encoded by WP_039913424.1 or WP_039916439.1.
- Methanol [extracellular space] ⇌ Methanol [periplasm]. Methanol transport via diffusion (extracellular to periplasm), encoded by WP_039913424.1 or WP_039916439.1.
- Magnesium [extracellular space] ⇌ Magnesium [periplasm]. Magnesium (Mg+2) transport via diffusion (extracellular to periplasm), encoded by WP_039913424.1 or WP_039916439.1.
- Mn2+ [extracellular space] ⇌ Mn2+ [periplasm]. Manganese (Mn+2) transport via diffusion (extracellular to periplasm), encoded by WP_039913424.1 or WP_039916439.1.
- Molybdate [extracellular space] ⇌ Molybdate [periplasm]. Molybdate transport via diffusion (extracellular to periplasm), encoded by WP_039913424.1 or WP_039916439.1.
- Methanesulfonate [extracellular space] ⇌ Methanesulfonate [periplasm]. Methanesulfonate transport via diffusion (extracellular to periplasm), encoded by WP_039913424.1 or WP_039916439.1.
- Sodium [extracellular space] ⇌ Sodium [periplasm]. Sodium transport via diffusion (extracellular to periplasm), encoded by WP_039913424.1 or WP_039916439.1.
- Ammonium [extracellular space] ⇌ Ammonium [periplasm]. Ammonia transport via diffusion (extracellular to periplasm), encoded by WP_039913424.1 or WP_039916439.1 (can also be spontaneous).
- Nickel [extracellular space] ⇌ Nickel [periplasm]. Nickel transport via diffusion (extracellular to periplasm), encoded by WP_039913424.1 or WP_039916439.1.
- Nitrite [extracellular space] ⇌ Nitrite [periplasm]. Nitrite transport via diffusion (extracellular to periplasm), encoded by WP_039913424.1 or WP_039916439.1.
- Nitrate [extracellular space] ⇌ Nitrate [periplasm]. Nitrate transport via diffusion (extracellular to periplasm), encoded by WP_039913424.1 or WP_039916439.1.
- Oxaloacetate [extracellular space] ⇌ Oxaloacetate [periplasm]. Oxaloacetate transport via diffusion extracellular to periplasm (EC 5.3.2.2), encoded by WP_039916704.1.
- Octanoate (n-C8:0) [extracellular space] ⇌ Octanoate (n-C8:0) [periplasm]. Octanoate transport via diffusion (extracellular to periplasm), no gene assigned.
- Phosphate [extracellular space] ⇌ Phosphate [periplasm]. Phosphate transport via diffusion (extracellular to periplasm), encoded by WP_039913424.1 or WP_039916439.1.
- Propionate (n-C3:0) [extracellular space] ⇌ Propionate (n-C3:0) [periplasm]. Propionate transport via diffusion, encoded by WP_039913424.1 or WP_039916439.1.
- Phenylpropanoate [extracellular space] ⇌ Phenylpropanoate [periplasm]. 3-phenylpropionate transport via diffusion (extracellular to periplasm), no gene assigned.
- L-Prolinylglycine [extracellular space] ⇌ L-Prolinylglycine [periplasm]. L-Prolinylglycine transport via diffusion (extracellular to periplasm), no gene assigned.
- Putrescine [extracellular space] ⇌ Putrescine [periplasm]. Putrescine transport via diffusion (extracellular to periplasm), no gene assigned.
- Pyruvate [extracellular space] ⇌ Pyruvate [periplasm]. Pyruvate transport via diffusion (extracellular to periplasm), encoded by WP_039913424.1 or WP_039916439.1.
- Raffinose [extracellular space] ⇌ Raffinose [periplasm]. Raffinose transport transport via diffusion extracellular to periplasm, encoded by WP_039916556.1 or WP_039916704.1.
- D-Ribose [extracellular space] ⇌ D-Ribose [periplasm]. Ribose transport via diffusion (extracellular to periplasm), no gene assigned.
- Sulfite [extracellular space] ⇌ Sulfite [periplasm]. Sulfite transport via diffusion (extracellular to periplasm), encoded by WP_039913424.1 or WP_039916439.1.
- Sulfate [extracellular space] ⇌ Sulfate [periplasm]. Sulfate transport via diffusion (extracellular to periplasm), encoded by WP_039913424.1 or WP_039916439.1.
- Taurine [extracellular space] ⇌ Taurine [periplasm]. Taurine transport via diffusion (extracellular to periplasm), encoded by WP_039913424.1 or WP_039916439.1.
- Tetrathionate [extracellular space] ⇌ Tetrathionate [periplasm]. Tetrathionate transport via diffusion extracellular to periplasm, encoded by WP_039916704.1.
- Thymidine [extracellular space] ⇌ Thymidine [periplasm]. Thymidine transport via diffusion (extracellular to periplasm), no gene assigned.
- Trehalose [extracellular space] ⇌ Trehalose [periplasm]. Trehalose transport via diffusion (extracellular to periplasm), no gene assigned.
- Thiosulfate [extracellular space] ⇌ Thiosulfate [periplasm]. Thiosulfate transport via diffusion (extracellular to periplasm), encoded by WP_039913424.1 or WP_039916439.1.
- UMP [extracellular space] ⇌ UMP [periplasm]. UMP transport via diffusion (extracellular to periplasm), no gene assigned.
- L-Valine [extracellular space] ⇌ L-Valine [periplasm]. L-valine transport via diffusion (extracellular to periplasm), encoded by WP_039913424.1 or WP_039916439.1.
- Xanthosine 5'-phosphate [extracellular space] ⇌ Xanthosine 5'-phosphate [periplasm]. XMP transport via diffusion (extracellular to periplasm), no gene assigned.
- Xanthosine [extracellular space] ⇌ Xanthosine [periplasm]. Xanthosine transport via diffusion (extracellular to periplasm), no gene assigned.
- L-Xylulose [extracellular space] ⇌ L-Xylulose [periplasm]. L-xylulose transport via diffusion (extracellular to periplasm), no gene assigned.
- Zinc [extracellular space] ⇌ Zinc [periplasm]. Zinc (Zn+2) transport via diffusion (extracellular to periplasm), encoded by WP_039913424.1 or WP_039916439.1.

Genes: WP_039916704.1, WP_039916556.1, WP_039913424.1, WP_039916439.1, WP_039914996.1, WP_084128039.1

Subsystem: Transport, Outer Membrane Porin